Organism: Ureibacillus massiliensis 4400831 = CIP 108448 = CCUG 49529. Proteins placed by automatic annotation (unreviewed entries).

Sub-pathway: L-glutamate from L-proline
Step 1 of 2: proline dehydrogenase (EC 1.5.5.2). Genes: CD30_10620 (A0A0A3J113)
  L-proline + a quinone = (S)-1-pyrroline-5-carboxylate + a quinol + H(+) [RHEA:23784]
Step 2 of 2: L-glutamate gamma-semialdehyde dehydrogenase (EC 1.2.1.88). Genes: CD30_16660 (A0A0A3J2Q6)
  L-glutamate 5-semialdehyde + NAD(+) + H2O = L-glutamate + NADH + 2 H(+) [RHEA:30235]

Pathway: L-proline degradation into L-glutamate (amino-acid degradation) in Ureibacillus massiliensis 4400831 = CIP 108448 = CCUG 49529.
